One subsystem of 343874.12 (emmamglass/ProbioticsAndWomensHealth), a genome-scale metabolic model of Empedobacter falsenii: 3 reactions and 2 genes.
The model file names no subsystems; reactions are grouped by the subsystem or pathway that their identifiers have in BiGG, VMH, KEGG or MetaCyc, so a group may be only a fragment of its pathway.
Gene identifiers with a prefix, such as paej:H70737_30070, appear to be sequence matches in KEGG and can belong to other species.

- Retinol + NAD ⇌ Retinal + NADH + H+ in the cytosol. Retinol Dehydrogenase (EC 1.1.1.1, 1.1.1.105), encoded by paej:H70737_30070.
- NADP + Retinol ⇌ NADPH + H+ + Retinal in the cytosol. Retinol: Nadp+ Oxidoreductase (EC 1.1.1.-, 1.1.1.300), encoded by nax:HC341_14005.
- 9-cis-Retinol + NADP ⇌ 9-cis-Retinal + NADPH + H+ in the cytosol. rxn11894 (EC 1.1.1.-), encoded by nax:HC341_14005.

Subsystem: Retinol metabolism